MapMan bin: Amino acid metabolism > biosynthesis > shikimate family > tryptophan > anthranilate synthase heterodimer
Species: Anthoceros agrestis
Database: MapMan bin assignment (PLAZA 5.0)
Identifier: 4.1.5.3.1
Parent bin: Amino acid metabolism > biosynthesis > shikimate family > tryptophan
Child terms with annotated genes: Amino acid metabolism > biosynthesis > shikimate family > tryptophan > anthranilate synthase heterodimer > subunit alpha (6); Amino acid metabolism > biosynthesis > shikimate family > tryptophan > anthranilate synthase heterodimer > subunit beta (1)

Amino acid metabolism > biosynthesis > shikimate family > tryptophan > anthranilate synthase heterodimer > subunit alpha (6):
AagrBONN_evm.TU.Sc2ySwM_117.151 AagrBONN_evm.TU.Sc2ySwM_362.1838 AagrBONN_evm.TU.Sc2ySwM_362.1840 AagrBONN_evm.TU.Sc2ySwM_362.1842 AagrBONN_evm.TU.Sc2ySwM_362.1851 AagrBONN_evm.TU.Sc2ySwM_362.1862

Amino acid metabolism > biosynthesis > shikimate family > tryptophan > anthranilate synthase heterodimer > subunit beta (1):
- AagrBONN_evm.TU.Sc2ySwM_362.1213
